Cell Envelope Biosynthesis in Clostridiisalibacter paucivorans DSM 22131
Subsystem of EMBL GEMs Clostridiisalibacter paucivorans DSM 22131, a genome-scale metabolic model of Clostridiisalibacter paucivorans DSM 22131. It holds 119 reactions and 37 genes.
The model file names no subsystems; reactions are grouped by the subsystem or pathway that their identifiers have in BiGG, VMH, KEGG or MetaCyc, so a group may be only a fragment of its pathway.

- Acetoacetyl-ACP + H+ + NADPH <-> (3R)-3-Hydroxyacyl-[acyl-carrier protein] + NADP+ in the cytosol. 3-oxoacyl-[acyl-carrier-protein] reductase (n-C4:0) (EC 1.1.1.100), encoded by WP_026893595.1 or WP_034600862.1.
- (3R)-3-Hydroxyacyl-[acyl-carrier protein] -> But-2-enoyl-[acyl-carrier protein] + H2O in the cytosol. 3-hydroxyacyl-[acyl-carrier-protein] dehydratase (n-C4:0) (EC 4.2.1.58), no gene assigned.
- But-2-enoyl-[acyl-carrier protein] + H+ + NADH -> Butyryl-ACP (n-C4:0ACP) + NAD+ in the cytosol. Enoyl-[acyl-carrier-protein] reductase (NADH) (n-C4:0) (EC 2.3.1.-), encoded by WP_026893885.1.
- Butyryl-ACP (n-C4:0ACP) + H+ + Malonyl-[acyl-carrier protein] -> 3-Oxohexanoyl-[acyl-carrier protein] + Acyl carrier protein + CO2 in the cytosol. 3-oxoacyl-[acyl-carrier-protein] synthase (n-C6:0) (EC 2.3.1.86), encoded by WP_026893881.1 or WP_026893886.1.
- 3-Oxohexanoyl-[acyl-carrier protein] + H+ + NADPH <-> (R)-3-Hydroxyhexanoyl-[acyl-carrier protein] + NADP+ in the cytosol. 3-oxoacyl-[acyl-carrier-protein] reductase (n-C6:0) (EC 2.3.1.86), encoded by WP_026893595.1 or WP_034600862.1.
- (R)-3-Hydroxyhexanoyl-[acyl-carrier protein] -> H2O + Trans-Hex-2-enoyl-[acyl-carrier protein] in the cytosol. 3-hydroxyacyl-[acyl-carrier-protein] dehydratase (n-C6:0) (EC 4.2.1.59), no gene assigned.
- H+ + NADH + Trans-Hex-2-enoyl-[acyl-carrier protein] -> Hexanoyl-ACP (n-C6:0ACP) + NAD+ in the cytosol. Enoyl-[acyl-carrier-protein] reductase (NADH) (n-C6:0) (EC 2.3.1.-), encoded by WP_026893885.1.
- H+ + Hexanoyl-ACP (n-C6:0ACP) + Malonyl-[acyl-carrier protein] -> 3-Oxooctanoyl-[acyl-carrier protein] + Acyl carrier protein + CO2 in the cytosol. 3-oxoacyl-[acyl-carrier-protein] synthase (n-C8:0) (EC 2.3.1.86), encoded by WP_026893881.1 or WP_026893886.1.
- 3-Oxooctanoyl-[acyl-carrier protein] + H+ + NADPH <-> (R)-3-Hydroxyoctanoyl-[acyl-carrier protein] + NADP+ in the cytosol. 3-oxoacyl-[acyl-carrier-protein] reductase (n-C8:0) (EC 2.3.1.86), encoded by WP_026893595.1 or WP_034600862.1.
- (R)-3-Hydroxyoctanoyl-[acyl-carrier protein] -> H2O + Trans-Oct-2-enoyl-[acyl-carrier protein] in the cytosol. 3-hydroxyacyl-[acyl-carrier-protein] dehydratase (n-C8:0) (EC 4.2.1.59), no gene assigned.
- H+ + NADH + Trans-Oct-2-enoyl-[acyl-carrier protein] -> NAD+ + Octanoyl-ACP (n-C8:0ACP) in the cytosol. Enoyl-[acyl-carrier-protein] reductase (NADH) (n-C8:0) (EC 2.3.1.-), encoded by WP_026893885.1.
- H+ + Malonyl-[acyl-carrier protein] + Octanoyl-ACP (n-C8:0ACP) -> 3-Oxodecanoyl-[acyl-carrier protein] + Acyl carrier protein + CO2 in the cytosol. 3-oxoacyl-[acyl-carrier-protein] synthase (n-C10:0) (EC 2.3.1.86), encoded by WP_026893881.1 or WP_026893886.1.
- 3-Oxodecanoyl-[acyl-carrier protein] + H+ + NADPH <-> (R)-3-Hydroxydecanoyl-[acyl-carrier protein] + NADP+ in the cytosol. 3-oxoacyl-[acyl-carrier-protein] reductase (n-C10:0) (EC 2.3.1.86), encoded by WP_026893595.1 or WP_034600862.1.
- (R)-3-Hydroxydecanoyl-[acyl-carrier protein] -> H2O + Trans-Dec-2-enoyl-[acyl-carrier protein] in the cytosol. 3-hydroxyacyl-[acyl-carrier-protein] dehydratase (n-C10:0) (EC 4.2.1.59), no gene assigned.
- H+ + NADH + Trans-Dec-2-enoyl-[acyl-carrier protein] -> Decanoyl-ACP (n-C10:0ACP) + NAD+ in the cytosol. Enoyl-[acyl-carrier-protein] reductase (NADH) (n-C10:0) (EC 2.3.1.-), encoded by WP_026893885.1.
- Decanoyl-ACP (n-C10:0ACP) + H+ + Malonyl-[acyl-carrier protein] -> 3-Oxododecanoyl-[acyl-carrier protein] + Acyl carrier protein + CO2 in the cytosol. 3-oxoacyl-[acyl-carrier-protein] synthase (n-C12:0) (EC 2.3.1.86), encoded by WP_026893881.1 or WP_026893886.1.
- 3-Oxododecanoyl-[acyl-carrier protein] + H+ + NADPH <-> (R)-3-Hydroxydodecanoyl-[acyl-carrier protein] + NADP+ in the cytosol. 3-oxoacyl-[acyl-carrier-protein] reductase (n-C12:0) (EC 2.3.1.86), encoded by WP_026893595.1 or WP_034600862.1.
- (R)-3-Hydroxydodecanoyl-[acyl-carrier protein] -> H2O + Trans-Dodec-2-enoyl-[acyl-carrier protein] in the cytosol. 3-hydroxyacyl-[acyl-carrier-protein] dehydratase (n-C12:0) (EC 4.2.1.59), no gene assigned.
- H+ + NADH + Trans-Dodec-2-enoyl-[acyl-carrier protein] -> Dodecanoyl-ACP (n-C12:0ACP) + NAD+ in the cytosol. Enoyl-[acyl-carrier-protein] reductase (NADH) (n-C12:0) (EC 2.3.1.-), encoded by WP_026893885.1.
- Dodecanoyl-ACP (n-C12:0ACP) + H+ + Malonyl-[acyl-carrier protein] -> 3-Oxotetradecanoyl-[acyl-carrier protein] + Acyl carrier protein + CO2 in the cytosol. 3-oxoacyl-[acyl-carrier-protein] synthase (n-C14:0) (EC 2.3.1.86), encoded by WP_026893881.1 or WP_026893886.1.
- 3-Oxotetradecanoyl-[acyl-carrier protein] + H+ + NADPH <-> (R)-3-Hydroxytetradecanoyl-[acyl-carrier protein] + NADP+ in the cytosol. 3-oxoacyl-[acyl-carrier-protein] reductase (n-C14:0) (EC 2.3.1.86), encoded by WP_026893595.1 or WP_034600862.1.
- (R)-3-Hydroxytetradecanoyl-[acyl-carrier protein] -> H2O + Trans-Tetradec-2-enoyl-[acyl-carrier protein] in the cytosol. 3-hydroxyacyl-[acyl-carrier-protein] dehydratase (n-C14:0) (EC 4.2.1.59), no gene assigned.
- H+ + NADH + Trans-Tetradec-2-enoyl-[acyl-carrier protein] -> Myristoyl-ACP (n-C14:0ACP) + NAD+ in the cytosol. Enoyl-[acyl-carrier-protein] reductase (NADH) (n-C14:0) (EC 2.3.1.-), encoded by WP_026893885.1.
- H+ + Malonyl-[acyl-carrier protein] + Myristoyl-ACP (n-C14:0ACP) -> 3-Oxohexadecanoyl-[acyl-carrier protein] + Acyl carrier protein + CO2 in the cytosol. 3-oxoacyl-[acyl-carrier-protein] synthase (n-C16:0) (EC 2.3.1.86), encoded by WP_026893881.1 or WP_026893886.1.
- 3-Oxohexadecanoyl-[acyl-carrier protein] + H+ + NADPH <-> R-3-hydroxypalmitoyl-[acyl-carrier protein] + NADP+ in the cytosol. 3-oxoacyl-[acyl-carrier-protein] reductase (n-C16:0) (EC 2.3.1.86), encoded by WP_026893595.1 or WP_034600862.1.
- R-3-hydroxypalmitoyl-[acyl-carrier protein] -> H2O + Trans-Hexadec-2-enoyl-[acyl-carrier protein] in the cytosol. 3-hydroxyacyl-[acyl-carrier-protein] dehydratase (n-C16:0) (EC 4.2.1.59), no gene assigned.
- H+ + NADH + Trans-Hexadec-2-enoyl-[acyl-carrier protein] -> NAD+ + Palmitoyl-ACP (n-C16:0ACP) in the cytosol. Enoyl-[acyl-carrier-protein] reductase (NADH) (n-C16:0) (EC 1.3.1.9), encoded by WP_026893885.1.
- H+ + Malonyl-[acyl-carrier protein] + Palmitoyl-ACP (n-C16:0ACP) -> 3-Oxooctadecanoyl-[acyl-carrier protein] + Acyl carrier protein + CO2 in the cytosol. 3-oxoacyl-[acyl-carrier-protein] synthase (n-C18:0) (EC 2.3.1.41), encoded by WP_026893881.1 or WP_026893886.1.
- 3-Oxooctadecanoyl-[acyl-carrier protein] + H+ + NADPH <-> (R)-3-Hydroxyoctadecanoyl-[acyl-carrier protein] + NADP+ in the cytosol. 3-oxoacyl-[acyl-carrier-protein] reductase (n-C18:0) (EC 1.1.1.100), encoded by WP_026893595.1 or WP_034600862.1.
- (R)-3-Hydroxyoctadecanoyl-[acyl-carrier protein] -> H2O + Trans-octadec-2-enoyl-[acyl-carrier protein] in the cytosol. 3-hydroxyacyl-[acyl-carrier-protein] dehydratase (n-C18:0) (EC 4.2.1.61), no gene assigned.
- H+ + NADH + Trans-octadec-2-enoyl-[acyl-carrier protein] -> NAD+ + Octadecanoyl-ACP (n-C18:0ACP) in the cytosol. Enoyl-[acyl-carrier-protein] reductase (NADH) (n-C18:0) (EC 1.3.1.9), encoded by WP_026893885.1.
- Acyl carrier protein + ATP + Tetradecanoate (n-C14:0) -> AMP + Myristoyl-ACP (n-C14:0ACP) + Diphosphate in the cytosol. Acyl-[acyl-carrier-protein] synthetase (n-C14:0) (EC 6.2.1.20), no gene assigned.
- Acyl carrier protein + ATP + Tetradecenoate (n-C14:1) -> AMP + Diphosphate + Cis-tetradec-7-enoyl-[acyl-carrier protein] (n-C14:1) in the cytosol. Acyl-[acyl-carrier-protein] synthetase  (n-C14:1) (EC 6.2.1.20), no gene assigned.
- H+ + Malonyl-[acyl-carrier protein] + Cis-tetradec-7-enoyl-[acyl-carrier protein] (n-C14:1) -> 3-oxo-cis-palm-9-eoyl-[acyl-carrier protein] + Acyl carrier protein + CO2 in the cytosol. 3-oxoacyl-[acyl-carrier-protein] synthase (n-C16:1) (EC 2.3.1.41), encoded by WP_026893881.1 or WP_026893886.1.
- 3-oxo-cis-palm-9-eoyl-[acyl-carrier protein] + H+ + NADPH -> (R)-3-hydroxy-cis-palm-9-eoyl-[acyl-carrier protein] + NADP+ in the cytosol. 3-oxoacyl-[acyl-carrier-protein] reductase (n-C16:1) (EC 1.1.1.100), encoded by WP_026893595.1 or WP_034600862.1.
- (R)-3-hydroxy-cis-palm-9-eoyl-[acyl-carrier protein] -> H2O + Trans-3-cis-9-palmitoleoyl-[acyl-carrier protein] in the cytosol. 3-hydroxyacyl-[acyl-carrier-protein] dehydratase (n-C16:1) (EC 4.2.1.61), no gene assigned.
- H+ + NADH + Trans-3-cis-9-palmitoleoyl-[acyl-carrier protein] -> Cis-hexadec-9-enoyl-[acyl-carrier protein] (n-C16:1) + NAD+ in the cytosol. Enoyl-[acyl-carrier-protein] reductase (NADH) (n-C16:1) (EC 1.3.1.9), encoded by WP_026893885.1.
- H+ + Cis-hexadec-9-enoyl-[acyl-carrier protein] (n-C16:1) + Malonyl-[acyl-carrier protein] -> 3-oxo-cis-vacc-11-enoyl-[acyl-carrier protein] + Acyl carrier protein + CO2 in the cytosol. 3-oxoacyl-[acyl-carrier-protein] synthase (n-C18:1) (EC 2.3.1.179), encoded by WP_026893881.1 or WP_026893886.1.
- 3-oxo-cis-vacc-11-enoyl-[acyl-carrier protein] + H+ + NADPH -> (R)-3-hydroxy-cis-vacc-11-enoyl-[acyl-carrier protein] + NADP+ in the cytosol. 3-oxoacyl-[acyl-carrier-protein] reductase (n-C18:1) (EC 1.1.1.100), encoded by WP_026893595.1 or WP_034600862.1.
- (R)-3-hydroxy-cis-vacc-11-enoyl-[acyl-carrier protein] -> H2O + Trans-3-cis-11-vacceoyl-[acyl-carrier protein] in the cytosol. 3-hydroxyacyl-[acyl-carrier-protein] dehydratase (n-C18:1) (EC 4.2.1.61), no gene assigned.
- H+ + NADH + Trans-3-cis-11-vacceoyl-[acyl-carrier protein] -> NAD+ + Cis-octadec-11-enoyl-[acyl-carrier protein] (n-C18:1) in the cytosol. Enoyl-[acyl-carrier-protein] reductase (NADH) (n-C18:1) (EC 1.3.1.9), encoded by WP_026893885.1.
- Acyl carrier protein + ATP + Hexadecanoate (n-C16:0) -> AMP + Palmitoyl-ACP (n-C16:0ACP) + Diphosphate in the cytosol. Acyl-[acyl-carrier-protein] synthetase  (n-C16:0) (EC 6.2.1.20), no gene assigned.
- Acyl carrier protein + ATP + Hexadecenoate (n-C16:1) -> AMP + Cis-hexadec-9-enoyl-[acyl-carrier protein] (n-C16:1) + Diphosphate in the cytosol. Acyl-[acyl-carrier-protein] synthetase  (n-C16:1), no gene assigned.
- Acyl carrier protein + ATP + Octadecenoate (n-C18:1) -> AMP + Cis-octadec-11-enoyl-[acyl-carrier protein] (n-C18:1) + Diphosphate in the cytosol. Acyl-[acyl-carrier-protein] synthetase  (n-C18:1), no gene assigned.
- Acyl carrier protein + ATP + Octadecanoate (n-C18:0) -> AMP + Octadecanoyl-ACP (n-C18:0ACP) + Diphosphate in the cytosol. Acyl-[acyl-carrier-protein] synthetase  (n-C18:0) (EC 6.2.1.20), no gene assigned.
- Acyl carrier protein + ATP + Dodecanoate (n-C12:0) -> AMP + Dodecanoyl-ACP (n-C12:0ACP) + Diphosphate in the cytosol. Acyl-[acyl-carrier-protein] synthetase  (n-C12:0) (EC 6.2.1.), no gene assigned.
- Acyl carrier protein + ATP + Decanoate (n-C10:0) -> AMP + Decanoyl-ACP (n-C10:0ACP) + Diphosphate in the cytosol. Acyl-[acyl-carrier-protein] synthetase  (n-C10:0) (EC 6.2.1.20), no gene assigned.
- Acyl carrier protein + ATP + Octanoate (n-C8:0) -> AMP + Octanoyl-ACP (n-C8:0ACP) + Diphosphate in the cytosol. Acyl-[acyl-carrier-protein] synthetase  (n-C8:0) (EC 6.2.1.), no gene assigned.
- Trans-Dec-2-enoyl-[acyl-carrier protein] <-> Cis-dec-3-enoyl-[acyl-carrier protein] (n-C10:1) in the cytosol. Trans-2-decenoyl-ACP isomerase, no gene assigned.
- Cis-dec-3-enoyl-[acyl-carrier protein] (n-C10:1) + H+ + Malonyl-[acyl-carrier protein] -> 3-oxo-cis-dodec-5-enoyl-[acyl-carrier protein] + Acyl carrier protein + CO2 in the cytosol. 3-oxoacyl-[acyl-carrier-protein] synthase (n-C12:1) (EC 2.3.1.41), encoded by WP_026893881.1 or WP_026893886.1.
- 3-oxo-cis-dodec-5-enoyl-[acyl-carrier protein] + H+ + NADPH -> (R)-3-hydroxy-cis-dodec-5-enoyl-[acyl-carrier protein] + NADP+ in the cytosol. 3-oxoacyl-[acyl-carrier-protein] reductase (n-C12:1) (EC 1.1.1.100), encoded by WP_026893595.1 or WP_034600862.1.
- (R)-3-hydroxy-cis-dodec-5-enoyl-[acyl-carrier protein] -> H2O + Trans-3-cis-5-dodecenoyl-[acyl-carrier protein] in the cytosol. 3-hydroxyacyl-[acyl-carrier-protein] dehydratase (n-C12:1) (EC 4.2.1.61), no gene assigned.
- H+ + NADH + Trans-3-cis-5-dodecenoyl-[acyl-carrier protein] -> Cis-dodec-5-enoyl-[acyl-carrier protein] (n-C12:1) + NAD+ in the cytosol. Enoyl-[acyl-carrier-protein] reductase (NADH) (n-C12:1) (EC 1.3.1.9), encoded by WP_026893885.1.
- Cis-dodec-5-enoyl-[acyl-carrier protein] (n-C12:1) + H+ + Malonyl-[acyl-carrier protein] -> 3-oxo-cis-myristol-7-eoyl-[acyl-carrier protein] + Acyl carrier protein + CO2 in the cytosol. 3-oxoacyl-[acyl-carrier-protein] synthase (n-C14:1) (EC 2.3.1.41), encoded by WP_026893881.1 or WP_026893886.1.
- 3-oxo-cis-myristol-7-eoyl-[acyl-carrier protein] + H+ + NADPH -> (R)-3-hydroxy-cis-myristol-7-eoyl-[acyl-carrier protein] + NADP+ in the cytosol. 3-oxoacyl-[acyl-carrier-protein] reductase (n-C14:1) (EC 1.1.1.100), encoded by WP_026893595.1 or WP_034600862.1.
- (R)-3-hydroxy-cis-myristol-7-eoyl-[acyl-carrier protein] -> H2O + Trans-3-cis-7-myristoleoyl-[acyl-carrier protein] in the cytosol. 3-hydroxyacyl-[acyl-carrier-protein] dehydratase (n-C14:1) (EC 4.2.1.61), no gene assigned.
- H+ + NADH + Trans-3-cis-7-myristoleoyl-[acyl-carrier protein] -> NAD+ + Cis-tetradec-7-enoyl-[acyl-carrier protein] (n-C14:1) in the cytosol. Enoyl-[acyl-carrier-protein] reductase (NADH) (n-C14:1) (EC 1.3.1.9), encoded by WP_026893885.1.
- 2 D-Alanine + ATP <-> ADP + D-Alanyl-D-alanine + H+ + Phosphate in the cytosol. D-alanine-D-alanine ligase (reversible) (EC 6.3.2.4), encoded by WP_026895194.1 or WP_026895308.1.
- D-Alanyl-D-alanine + ATP + UDP-N-acetylmuramoyl-L-alanyl-D-gamma-glutamyl-meso-2,6-diaminopimelate -> ADP + H+ + Phosphate + UDP-N-acetylmuramoyl-L-alanyl-D-glutamyl-meso-2,6-diaminopimeloyl-D-alanyl-D-alanine in the cytosol. UDP-N-acetylmuramoyl-L-alanyl-D-glutamyl-meso-2,6-diaminopimeloyl-D-alanyl-D-alanine synthetase (EC 6.3.2.10), encoded by WP_026895309.1.
- Undecaprenyl phosphate + UDP-N-acetylmuramoyl-L-alanyl-D-glutamyl-meso-2,6-diaminopimeloyl-D-alanyl-D-alanine -> Undecaprenyl-diphospho-N-acetylmuramoyl-L-alanyl-D-glutamyl-meso-2,6-diaminopimeloyl-D-alanyl-D-alanine + UMP in the cytosol. Phospho-N-acetylmuramoyl-pentapeptide-transferase (meso-2,6-diaminopimelate) (EC 2.7.8.13), encoded by WP_026895189.1.
- UDP-N-acetyl-D-glucosamine + Undecaprenyl-diphospho-N-acetylmuramoyl-L-alanyl-D-glutamyl-meso-2,6-diaminopimeloyl-D-alanyl-D-alanine -> H+ + Undecaprenyl-diphospho-N-acetylmuramoyl-(N-acetylglucosamine)-L-ala-D-glu-meso-2,6-diaminopimeloyl-D-ala-D-ala + UDP in the cytosol. UDP-N-acetylglucosamine-N-acetylmuramyl-(pentapeptide)pyrophosphoryl-undecaprenol N-acetylglucosamine transferase (EC 2.4.1.227), encoded by WP_026895192.1.
- Undecaprenyl-diphospho-N-acetylmuramoyl-(N-acetylglucosamine)-L-ala-D-glu-meso-2,6-diaminopimeloyl-D-ala-D-ala [cytosol] <-> Undecaprenyl-diphospho-N-acetylmuramoyl-(N-acetylglucosamine)-L-ala-D-glu-meso-2,6-diaminopimeloyl-D-ala-D-ala [extracellular space]. PBP substrate translocator, encoded by WP_026895195.1.
- Two linked disacharide pentapeptide murein units (uncrosslinked, middle of chain) + Undecaprenyl-diphospho-N-acetylmuramoyl-(N-acetylglucosamine)-L-ala-D-glu-meso-2,6-diaminopimeloyl-D-ala-D-ala -> H+ + Three linked disacharide pentapeptide murein units (uncrosslinked, middle of chain) + Undecaprenyl diphosphate in the extracellular space. Murein polymerizing transglycosylase 2 (three linked units), encoded by WP_051531036.1.
- Three linked disacharide pentapeptide murein units (uncrosslinked, middle of chain) -> 2 D-Alanine + Three disacharide linked murein units (pentapeptide crosslinked tetrapeptide (A2pm->D-ala) tetrapeptide corsslinked tetrapeptide (A2pm->D-ala)) (middle of chain) in the extracellular space. Murein crosslinking transpeptidase 1A:(A2pm->D-ala) (periplasm), encoded by WP_051531036.1.
- H2O + Three disacharide linked murein units (pentapeptide crosslinked tetrapeptide (A2pm->D-ala) tetrapeptide corsslinked tetrapeptide (A2pm->D-ala)) (middle of chain) -> D-Alanine + Three disacharide linked murein units (tetrapeptide crosslinked tetrapeptide (A2pm->D-ala) & tetrapeptide corsslinked tetrapeptide (A2pm->D-ala)) (middle of chain) in the extracellular space. Murein D,D-carboxypeptidase (murein5px4px4p) (periplasm) (EC 3.4.16.4), encoded by WP_051531092.1.
- H2O + Undecaprenyl diphosphate -> H+ + Phosphate + Undecaprenyl phosphate in the extracellular space. Undecaprenyl-diphosphatase (periplasm), encoded by WP_026895084.1.
- 2 Undecaprenyl-diphospho-N-acetylmuramoyl-(N-acetylglucosamine)-L-ala-D-glu-meso-2,6-diaminopimeloyl-D-ala-D-ala -> 2 H+ + Two linked disacharide pentapeptide murein units (uncrosslinked, middle of chain) + 2 Undecaprenyl diphosphate in the extracellular space. Murein polymerizing transglycosylase, encoded by WP_051531036.1.
- Two linked disacharide pentapeptide murein units (uncrosslinked, middle of chain) -> D-Alanine + Two disacharide linked murein units, pentapeptide crosslinked tetrapeptide (A2pm->D-ala) (middle of chain) in the extracellular space. Murein crosslinking transpeptidase 1A:(A2pm->D-ala) (periplasm), encoded by WP_051531036.1.
- H2O + Two disacharide linked murein units, pentapeptide crosslinked tetrapeptide (A2pm->D-ala) (middle of chain) -> D-Alanine + Two disacharide linked murein units, tetrapeptide corsslinked tetrapeptide (A2pm->D-ala) (middle of chain) in the extracellular space. Murein D,D-carboxypeptidase (murein5px4p) (periplasm) (EC 3.4.16.4), encoded by WP_051531092.1.
- Two linked disacharide pentapeptide murein units (uncrosslinked, middle of chain) -> D-Alanyl-D-alanine + Two disacharide linked murein units, pentapeptide corsslinked tripeptide (A2pm->A2pm) (middle of chain) in the extracellular space. Murein crosslinking transpeptidase 1B:(A2pm->A2pm) (periplasm), encoded by WP_051531036.1.
- H2O + Two linked disacharide pentapeptide murein units (uncrosslinked, middle of chain) -> D-Alanine + Two linked disacharide pentapeptide and tetrapeptide murein units (uncrosslinked, middle of chain) in the extracellular space. Murein D,D-carboxypeptidase (murein5p5p) (periplasm) (EC 3.4.16.4), encoded by WP_051531092.1.
- H2O + Two linked disacharide pentapeptide and tetrapeptide murein units (uncrosslinked, middle of chain) -> D-Alanine + Two linked disacharide tetrapeptide murein units (uncrosslinked, middle of chain) in the extracellular space. Murein D,D-carboxypeptidase (murein5p4p) (periplasm) (EC 3.4.16.4), encoded by WP_051531092.1.
- Ethanolamine -> Acetaldehyde + Ammonium in the cytosol. Ethanolamine ammonia-lyase (EC 4.3.1.7), encoded by WP_026894197.1 and WP_026894199.1.
- ATP [cytosol] + CoA [cytosol] + Decanoate (n-C10:0) [periplasm] + H+ [periplasm] -> AMP [cytosol] + Decanoyl-CoA (n-C10:0CoA) [cytosol] + H+ [cytosol] + Diphosphate [cytosol]. Fatty-acid-CoA ligase (decanoate transport via vectoral Co-A coupling), encoded by WP_026894889.1 or WP_051531502.1.
- Decanoyl-CoA (n-C10:0CoA) + H2O -> CoA + Decanoate (n-C10:0) + H+ in the cytosol. Fatty-acid-CoA thioesterase (decanoate) (EC 3.1.2.2), no gene assigned.
- ATP [cytosol] + CoA [cytosol] + Dodecanoate (n-C12:0) [periplasm] + H+ [periplasm] -> AMP [cytosol] + Dodecanoyl-CoA (n-C12:0CoA) [cytosol] + H+ [cytosol] + Diphosphate [cytosol]. Fatty-acid-CoA ligase (dodecanoate transport via vectoral Co-A coupling), encoded by WP_026894889.1 or WP_051531502.1.
- ATP [cytosol] + CoA [cytosol] + H+ [periplasm] + Tetradecanoate (n-C14:0) [periplasm] -> AMP [cytosol] + H+ [cytosol] + Diphosphate [cytosol] + Tetradecanoyl-CoA (n-C14:0CoA) [cytosol]. Fatty-acid-CoA ligase (tetradecanoate transport via vectoral Co-A coupling), encoded by WP_026894889.1 or WP_051531502.1.
- H2O + Tetradecanoyl-CoA (n-C14:0CoA) -> CoA + H+ + Tetradecanoate (n-C14:0) in the cytosol. Fatty-acid-CoA thioesterase (tetradecanoate) (EC 3.1.2.2), no gene assigned.
- ATP [cytosol] + CoA [cytosol] + H+ [periplasm] + Tetradecenoate (n-C14:1) [periplasm] -> AMP [cytosol] + H+ [cytosol] + Diphosphate [cytosol] + Tetradecenoyl-CoA (n-C14:1CoA) [cytosol]. Fatty-acid-CoA ligase (tetradecenoate transport via vectoral Co-A coupling), encoded by WP_026894889.1 or WP_051531502.1.
- H2O + Tetradecenoyl-CoA (n-C14:1CoA) -> CoA + H+ + Tetradecenoate (n-C14:1) in the cytosol. Fatty-acid-CoA thioesterase (tetradecenoate), no gene assigned.
- ATP [cytosol] + CoA [cytosol] + H+ [periplasm] + Hexadecanoate (n-C16:0) [periplasm] -> AMP [cytosol] + H+ [cytosol] + Palmitoyl-CoA (n-C16:0CoA) [cytosol] + Diphosphate [cytosol]. Fatty-acid-CoA ligase (hexadecanoate transport via vectoral Co-A coupling), encoded by WP_026894889.1 or WP_051531502.1.
- H2O + Palmitoyl-CoA (n-C16:0CoA) -> CoA + H+ + Hexadecanoate (n-C16:0) in the cytosol. Fatty-acid-CoA thioesterase (hexadecanoate) (EC 3.1.2.22), no gene assigned.
- ATP [cytosol] + CoA [cytosol] + H+ [periplasm] + Hexadecenoate (n-C16:1) [periplasm] -> AMP [cytosol] + H+ [cytosol] + Hexadecenoyl-CoA (n-C16:1CoA) [cytosol] + Diphosphate [cytosol]. Fatty-acid-CoA ligase (hexadecenoate transport via vectoral Co-A coupling), encoded by WP_026894889.1 or WP_051531502.1.
- ATP [cytosol] + CoA [cytosol] + H+ [periplasm] + Octadecanoate (n-C18:0) [periplasm] -> AMP [cytosol] + H+ [cytosol] + Diphosphate [cytosol] + Stearoyl-CoA (n-C18:0CoA) [cytosol]. Fatty-acid-CoA ligase (octadecanoate transport via vectoral Co-A coupling), encoded by WP_026894889.1 or WP_051531502.1.
- H2O + Stearoyl-CoA (n-C18:0CoA) -> CoA + H+ + Octadecanoate (n-C18:0) in the cytosol. Fatty-acid-CoA thioesterase (octadecanoate) (EC 3.1.2.2), no gene assigned.
- ATP [cytosol] + CoA [cytosol] + H+ [periplasm] + Octadecenoate (n-C18:1) [periplasm] -> AMP [cytosol] + H+ [cytosol] + Octadecenoyl-CoA (n-C18:1CoA) [cytosol] + Diphosphate [cytosol]. Fatty-acid-CoA ligase (octadecenoate transport via vectoral Co-A coupling), encoded by WP_026894889.1 or WP_051531502.1.
- H2O + Octadecenoyl-CoA (n-C18:1CoA) -> CoA + H+ + Octadecenoate (n-C18:1) in the cytosol. Fatty-acid-CoA thioesterase (octadecenoate), no gene assigned.
- ATP [cytosol] + CoA [cytosol] + H+ [periplasm] + Hexanoate (n-C6:0) [periplasm] -> AMP [cytosol] + H+ [cytosol] + Hexanoyl-CoA (n-C6:0CoA) [cytosol] + Diphosphate [cytosol]. Fatty-acid-CoA ligase (hexanoate transport via vectoral Co-A coupling), encoded by WP_026894889.1 or WP_051531502.1.
- H2O + Hexanoyl-CoA (n-C6:0CoA) -> CoA + H+ + Hexanoate (n-C6:0) in the cytosol. Fatty-acid-CoA thioesterase (hexanoate), no gene assigned.
- ATP [cytosol] + CoA [cytosol] + H+ [periplasm] + Octanoate (n-C8:0) [periplasm] -> AMP [cytosol] + H+ [cytosol] + Octanoyl-CoA (n-C8:0CoA) [cytosol] + Diphosphate [cytosol]. Fatty-acid-CoA ligase (octanoate transport via vectoral Co-A coupling), encoded by WP_026894889.1 or WP_051531502.1.
- H2O + Octanoyl-CoA (n-C8:0CoA) -> CoA + H+ + Octanoate (n-C8:0) in the cytosol. Fatty-acid-CoA thioesterase (octanoate), no gene assigned.
- Acetyl-CoA + D-Glucosamine 1-phosphate -> N-Acetyl-D-glucosamine 1-phosphate + CoA + H+ in the cytosol. Glucosamine-1-phosphate N-acetyltransferase (EC 2.3.1.157), encoded by WP_026895835.1.
- N-Acetyl-D-glucosamine 1-phosphate + H+ + UTP -> Diphosphate + UDP-N-acetyl-D-glucosamine in the cytosol. UDP-N-acetylglucosamine diphosphorylase (EC 2.7.7.23), encoded by WP_026895835.1.
- Phosphoenolpyruvate + UDP-N-acetyl-D-glucosamine -> Phosphate + UDP-N-acetyl-3-O-(1-carboxyvinyl)-D-glucosamine in the cytosol. UDP-N-acetylglucosamine 1-carboxyvinyltransferase (EC 2.5.1.7), encoded by WP_026895193.1 or WP_026895622.1 or WP_026895770.1.
- H+ + NADPH + UDP-N-acetyl-3-O-(1-carboxyvinyl)-D-glucosamine -> NADP+ + UDP-N-acetylmuramate in the cytosol. UDP-N-acetylenolpyruvoylglucosamine reductase (EC 1.3.1.98), encoded by WP_026894602.1.
- L-Alanine + ATP + UDP-N-acetylmuramate -> ADP + H+ + Phosphate + UDP-N-acetylmuramoyl-L-alanine in the cytosol. UDP-N-acetylmuramoyl-L-alanine synthetase (EC 6.3.2.8), encoded by WP_034602326.1.
- ATP + D-Glutamate + UDP-N-acetylmuramoyl-L-alanine -> ADP + H+ + Phosphate + UDP-N-acetylmuramoyl-L-alanyl-D-glutamate in the cytosol. UDP-N-acetylmuramoyl-L-alanyl-D-glutamate synthetase (EC 6.3.2.9), encoded by WP_026895190.1.
- Meso-2,6-Diaminoheptanedioate + ATP + UDP-N-acetylmuramoyl-L-alanyl-D-glutamate -> ADP + H+ + Phosphate + UDP-N-acetylmuramoyl-L-alanyl-D-gamma-glutamyl-meso-2,6-diaminopimelate in the cytosol. UDP-N-acetylmuramoyl-L-alanyl-D-glutamyl-meso-2,6-diaminopimelate synthetase (EC 6.3.2.13), encoded by WP_026895188.1 or WP_034602570.1.
- CTP + D-Glucose 1-phosphate + H+ <-> Diphosphate + CDP-glucose in the cytosol. Alpha-D-glucose cytidylyltransferase (EC 2.7.7.33), no gene assigned.
- CDP-glucose -> H2O + CDP-4-dehydro-6-deoxy-D-glucose in the cytosol. CDP glucose 4 6 dehydratase (EC 4.2.1.45), no gene assigned.
- H+ + NADH + CDP-4-dehydro-6-deoxy-D-glucose -> H2O + NAD+ + CDP-4-dehydro-3-6-dideoxy-D-glucose in the cytosol. CDP 4 dehydro 6 deoxyglucose reductase, no gene assigned.
- H+ + NADH + CDP-4-dehydro-3-6-dideoxy-D-glucose -> NAD+ + CDP-abequose in the cytosol. CDP abequose synthase, no gene assigned.
- CDP-abequose + Undecaprenyl diphosphate galactose-rhamnose-mannose -> CDP + H+ + Undecaprenyl diphosphate galactose-rhamnose-mannose-abequose in the cytosol. Abequosyl transferase, no gene assigned.
- Acetyl-CoA + Undecaprenyl diphosphate galactose-rhamnose-mannose-abequose -> CoA + Undecaprenyl diphosphate galactose-rhamnose-mannose-abequose-acetyl in the cytosol. O-antigen Acetyl-Transferase, no gene assigned.
- DTTP + D-Glucose 1-phosphate + H+ -> DTDPglucose + Diphosphate in the cytosol. Glucose-1-phosphate thymidylyltransferase (EC 2.7.7.24), encoded by WP_026894449.1.
- DTDPglucose -> DTDP-4-dehydro-6-deoxy-D-glucose + H2O in the cytosol. DTDPglucose 4,6-dehydratase (EC 4.2.1.46), encoded by WP_026894338.1 or WP_051531198.1.
- DTDP-4-dehydro-6-deoxy-D-glucose -> DTDP-4-dehydro-6-deoxy-L-mannose in the cytosol. DTDP-4-dehydrorhamnose 3,5-epimerase (EC 5.1.3.13), no gene assigned.
- DTDP-4-dehydro-6-deoxy-L-mannose + H+ + NADPH -> DTDP-L-rhamnose + NADP+ in the cytosol. DTDP-4-dehydrorhamnose reductase (EC 1.1.1.133), no gene assigned.
- DTDP-L-rhamnose + Undecaprenyl diphosphate galactose -> DTDP + H+ + Undecaprenyl diphosphate galactose-rhamnose in the cytosol. Rhamnosyl transferase, no gene assigned.
- GDP-D-mannose + Undecaprenyl diphosphate galactose-rhamnose -> GDP + H+ + Undecaprenyl diphosphate galactose-rhamnose-mannose in the cytosol. Mannosyl transferase, no gene assigned.
- D-Glucose 1-phosphate + H+ + UTP -> Diphosphate + UDPglucose in the cytosol. UTP-glucose-1-phosphate uridylyltransferase (irreversible) (EC 2.7.7.9), encoded by WP_026896129.1.
- H2O + 2 NAD+ + UDPglucose -> 3 H+ + 2 NADH + UDP-D-glucuronate in the cytosol. UDPglucose 6-dehydrogenase (EC 1.1.1.22), encoded by WP_026894446.1 or WP_026896011.1.
- GDP-D-mannose + H2O -> GMP + 2 H+ + D-Mannose 1-phosphate in the cytosol. GDP-mannose phyrophosphatase (EC 3.6.1.21), no gene assigned.
- D-Fructose 6-phosphate + L-Glutamine -> D-Glucosamine 6-phosphate + L-Glutamate in the cytosol. Glutamine-fructose-6-phosphate transaminase (EC 2.6.1.16), encoded by WP_026894743.1.
- D-Glucosamine 1-phosphate <-> D-Glucosamine 6-phosphate in the cytosol. Phosphoglucosamine mutase (EC 5.4.2.10), encoded by WP_026894742.1.
- D-Glutamate <-> L-Glutamate in the cytosol. Glutamate racemase (EC 5.1.1.3), encoded by WP_026893562.1.
- H2O + Two linked disacharide pentapeptide and tripeptide murein units (uncrosslinked, middle of chain) -> D-Alanine + Two linked disacharide tetrapeptide and tripeptide murein units (uncrosslinked, middle of chain) in the extracellular space. Murein D,D-carboxypeptidase (murein5p3p) (periplasm) (EC 3.4.16.4), encoded by WP_051531092.1.
- H2O + Undecaprenyl diphosphate -> H+ + Phosphate + Undecaprenyl phosphate in the cytosol. Undecaprenyl-diphosphatase, encoded by WP_026895084.1 or WP_026895108.1.
- 2 H+ + Undecaprenyl phosphate + UDPgalactose -> UMP + Undecaprenyl diphosphate galactose in the cytosol. Undecaprenol-phosphate galactosephosphotransferase, no gene assigned.

Genes: WP_026893595.1, WP_034600862.1, WP_026893881.1, WP_026893886.1, WP_026895194.1, WP_026895308.1, WP_026893885.1, WP_026894197.1, WP_026894199.1, WP_026894889.1, WP_051531502.1, WP_026895835.1, WP_026894449.1, WP_026896129.1, WP_026894743.1, WP_026893562.1, WP_051531036.1, WP_051531092.1, WP_026895189.1, WP_026894742.1, WP_026894338.1, WP_051531198.1, WP_026895188.1, WP_034602570.1, WP_026895195.1, WP_026895193.1, WP_026895622.1, WP_026895770.1, WP_026895192.1, WP_026895190.1, WP_034602326.1, WP_026894602.1, WP_026895084.1, WP_026895108.1, WP_026894446.1, WP_026896011.1, WP_026895309.1